L-homocysteine biosynthesis in Actinacidiphila alni

Class: Amino-acid biosynthesis. Proteins placed by automatic annotation (unreviewed entries).

Sub-pathway: L-homocysteine from S-adenosyl-L-homocysteine
Step 1 of 1: adenosylhomocysteinase (EC 3.13.2.1). Genes: ahcY (SAMN05216251_1083, A0A1I2FRN0)
  S-adenosyl-L-homocysteine + H2O = L-homocysteine + adenosine [RHEA:21708]
